1,6-anhydro-N-acetylmuramate degradation in Alysiella filiformis DSM 16848

Class: Amino-sugar metabolism. Proteins placed by automatic annotation (unreviewed entries).

Member: anhydro-N-acetylmuramic acid kinase (EC 2.7.1.170). Genes: anmK (SAMN02746062_00073, A0A286E1U1)
  1,6-anhydro-N-acetyl-beta-muramate + ATP + H2O = N-acetyl-D-muramate 6-phosphate + ADP + H(+) [RHEA:24952]
